Urate degradation in Coccidioides immitis RS

Class: Purine metabolism. Proteins placed by automatic annotation (unreviewed entries).

Sub-pathway: (S)-allantoin from urate
Step 1 of 3: factor independent urate hydroxylase (EC 1.7.3.3). Genes: CIMG_04344 (A0A0E1RYS8)
  urate + O2 + H2O = 5-hydroxyisourate + H2O2 [RHEA:21368]
